Organism: Helianthus annuus
Source: MapMan bin assignment (PLAZA 5.0)

Factor (1):
HanXRQChr15g0465901

Factor (1):
HanXRQChr06g0171121

Factor (2):
HanXRQChr09g0258731, HanXRQChr15g0486581

Stabilizing factor (1):
HanXRQChr04g0102641

Factor (2):
HanXRQChr15g0494141, HanXRQChr17g0539321

Factor (1):
HanXRQChr04g0094091

Chaperone-like factor (1):
HanXRQChr09g0251721

Factor (1):
HanXRQChr11g0349581

Factor (2):
HanXRQChr14g0442051, HanXRQChr07g0192501

PsbA-translation activator (1):
HanXRQChr09g0277451

Factor (2):
HanXRQChr04g0107801, HanXRQChr08g0223851

PsbJ/psbN-translation activator (1):
HanXRQChr07g0199131

Thioredoxin (7):
HanXRQChr03g0078551, HanXRQChr04g0109501, HanXRQChr10g0302791, HanXRQChr11g0328441, HanXRQChr11g0331381, HanXRQChr13g0407021, HanXRQChr16g0515051

LHCII-stabilizing factor (3):
HanXRQChr03g0089741, HanXRQChr07g0198111, HanXRQChr13g0418271

Membrane fusion protein (2):
HanXRQChr05g0149811 HanXRQChr16g0500391

Thylakoid biogenesis factor (2):
HanXRQChr13g0389901, HanXRQChr03g0068941

Protein-folding catalyst (1):
HanXRQChr13g0423401

Factor (3):
HanXRQChr04g0099681, HanXRQChr04g0099721, HanXRQChr14g0426701

Factor (1):
HanXRQChr09g0252451

Factor (2):
HanXRQChr17g0544921 HanXRQChr06g0171511

Factor (4):
HanXRQChr03g0070941, HanXRQChr10g0302481, HanXRQChr12g0372791, HanXRQChr15g0494281

HCF244-OHP factor complex (3):
HanXRQChr02g0049421 HanXRQChr02g0050481 HanXRQChr11g0320251

Regulatory protein (1):
HanXRQChr17g0542591

Regulatory protein (1):
HanXRQChr01g0014971

MapMan bin: Photosynthesis > photophosphorylation > photosystem II > assembly
Identifier: 1.1.1.3
Parent bin: Photosynthesis > photophosphorylation > photosystem II
Child terms with annotated genes: Photosynthesis > photophosphorylation > photosystem II > assembly > assembly factor (LPA1) (1); Photosynthesis > photophosphorylation > photosystem II > assembly > assembly factor (Psb29) (1); Photosynthesis > photophosphorylation > photosystem II > assembly > assembly factor (Psb32) (2); Photosynthesis > photophosphorylation > photosystem II > assembly > stabilizing factor (Psb33) (1); Photosynthesis > photophosphorylation > photosystem II > assembly > assembly factor (PAM68) (2); Photosynthesis > photophosphorylation > photosystem II > assembly > assembly factor (RBD1) (1); Photosynthesis > photophosphorylation > photosystem II > assembly > chaperone-like assembly factor (SCO2/CYO1) (1); Photosynthesis > photophosphorylation > photosystem II > assembly > assembly factor (TerC) (1); Photosynthesis > photophosphorylation > photosystem II > assembly > assembly factor (LTO1) (2); Photosynthesis > photophosphorylation > photosystem II > assembly > psbA-translation activator (HCF173) (1); Photosynthesis > photophosphorylation > photosystem II > assembly > assembly factor (LPA2) (2); Photosynthesis > photophosphorylation > photosystem II > assembly > psbJ/psbN-translation activator (LPE1) (1); Photosynthesis > photophosphorylation > photosystem II > assembly > thioredoxin (TRX-M) (7); Photosynthesis > photophosphorylation > photosystem II > assembly > LHCII-stabilizing factor  (SEP3) (3); Photosynthesis > photophosphorylation > photosystem II > assembly > membrane fusion protein (VIPP) (2); Photosynthesis > photophosphorylation > photosystem II > assembly > thylakoid biogenesis factor (CPSFL1) (2); Photosynthesis > photophosphorylation > photosystem II > assembly > protein-folding catalyst (FKBP20-2) (1); Photosynthesis > photophosphorylation > photosystem II > assembly > assembly factor (LPA3) (3); Photosynthesis > photophosphorylation > photosystem II > assembly > assembly factor (HCF106) (1); Photosynthesis > photophosphorylation > photosystem II > assembly > assembly factor (HCF136) (2); Photosynthesis > photophosphorylation > photosystem II > assembly > assembly factor (HCF243) (4); Photosynthesis > photophosphorylation > photosystem II > assembly > HCF244-OHP assembly factor complex (3); Photosynthesis > photophosphorylation > photosystem II > assembly > regulatory protein (Psb27) (1); Photosynthesis > photophosphorylation > photosystem II > assembly > regulatory protein (Psb28) (1)
